Organism: Beta vulgaris subsp. vulgaris
Source: MapMan bin assignment (MapMan store resource 534)

Genes assigned to this bin (2):
- bv5_119750_swpa
- bv3_070040_znwj

MapMan bin: Cytoskeleton organisation > microfilament network > actin-membrane compartment interaction > NET-type actin-membrane nexus protein families > actin-binding protein (NET1)
Identifier: 20.2.5.1.1
Parent bin: Cytoskeleton organisation > microfilament network > actin-membrane compartment interaction > NET-type actin-membrane nexus protein families
